L-tryptophan biosynthesis in Martinezella miluonensis

Class: Amino-acid biosynthesis. Proteins placed by automatic annotation (unreviewed entries).

Sub-pathway: L-tryptophan from chorismate
Step 1 of 5: anthranilate synthase (EC 4.1.3.27). Genes: GA0061102_103244 (A0A1C3WKU0)
  chorismate + L-glutamine = anthranilate + pyruvate + L-glutamate + H(+) [RHEA:21732]
Step 2 of 5: anthranilate phosphoribosyltransferase (EC 2.4.2.18). Genes: trpD (GA0061102_103543, A0A1C3WPJ4)
  N-(5-phospho-beta-D-ribosyl)anthranilate + diphosphate = 5-phospho-alpha-D-ribose 1-diphosphate + anthranilate [RHEA:11768]
Step 3 of 5: phosphoribosylanthranilate isomerase (EC 5.3.1.24). Genes: trpF (GA0061102_1008129, A0A1C3V3R3)
  N-(5-phospho-beta-D-ribosyl)anthranilate = 1-(2-carboxyphenylamino)-1-deoxy-D-ribulose 5-phosphate [RHEA:21540]
Step 4 of 5: indole-3-glycerol-phosphate synthase (EC 4.1.1.48). Genes: trpC (GA0061102_103544, A0A1C3WPQ2)
  1-(2-carboxyphenylamino)-1-deoxy-D-ribulose 5-phosphate + H(+) = (1S,2R)-1-C-(indol-3-yl)glycerol 3-phosphate + CO2 + H2O [RHEA:23476]
Step 5 of 5: tryptophan synthase (EC 4.2.1.20). Genes: trpA (GA0061102_1008131, A0A1C3V414), trpB (GA0061102_1008130, A0A1C3V449)
  (1S,2R)-1-C-(indol-3-yl)glycerol 3-phosphate + L-serine = D-glyceraldehyde 3-phosphate + L-tryptophan + H2O [RHEA:10532]
